Toll and Imd signaling pathway - Pan paniscus (bonobo)
KEGG pathway pps04624
Organism: Pan paniscus (bonobo) (Eukaryotes > Animals > Mammals > Primates)
Projected from a reference pathway through KEGG orthologs, so not all of it need apply to this organism.
Class: Organismal Systems > Immune system

Interactions and regulation (reference wiring, genes placed by orthology)
  IRAK4 binds MYD88 and IRAK1.
  IRAK1 phosphorylates NFKBIA.
  NFKBIA binds REL.
  FBXW11/BTRC activates NFKBIA by ubiquitination.
  DUOX1/DUOX2 activates Hydrogen peroxide.
  MAP3K4 activates 100975020 [MAP2K3]/117978302 [MAP2K3] by phosphorylation.
  100975020 [MAP2K3]/117978302 [MAP2K3] activates MAPK11 group (MAPK11, MAPK12, MAPK13, MAPK14) by phosphorylation.
  MAPK11 group activates ATF2 by phosphorylation.
  UBE2D1 group (UBE2D1, UBE2D4, UBE2D2, UBE2D3, 100985316 [UBE2D], 100988959 [UBE2D]) binds UBE2V2 group (UBE2V2, UBE2V1, 100968305 [UBE2V], 100991830 [UBE2V], 103786471 [UBE2V], 103786868 [UBE2V]) and BIRC2/BIRC3.
  UBE2V2 group binds UBE2N/100987671 [UBE2N].
  BIRC2/BIRC3 binds UBE2N/100987671 [UBE2N].
  BIRC2/BIRC3 binds CASP8 (ubiquitination).
  CASP8 binds FADD.
  MAP3K7 activates MAP2K7 by phosphorylation.
  MAP3K7 binds TAB2.
  MAP2K7 activates MAPK8/MAPK10/MAPK9 by phosphorylation.
  IKBKB activates NFKB1 by phosphorylation.
  FAF1 inhibits NFKB1.

Genes
  PGLYRP3 (100967325): peptidoglycan recognition protein [K01446]
  PGLYRP2 (100971889): peptidoglycan recognition protein [K01446]
  PGLYRP1 (100982310): peptidoglycan recognition protein [K01446]
  PGLYRP4 (100995175): peptidoglycan recognition protein [K01446]
  FADD (100968673): FAS-associated death domain protein [K02373]
  NFKB1 (100979341): nuclear factor NF-kappa-B p105 subunit isoform X1 [K02580]
  FBXW11 (100976100): F-box/WD repeat-containing protein 11 isoform X7 [K03362]
  BTRC (100977066): F-box/WD repeat-containing protein 1A isoform X10 [K03362]
  CASP8 (100978497): caspase-8 isoform X1 [K04398; EC 3.4.22.61]
  TAB2 (100992480): TGF-beta-activated kinase 1 and MAP3K7-binding protein 2 isoform X1 [K04404]
  MAP3K7 (100974026): mitogen-activated protein kinase kinase kinase 7 isoform X1 [K04427; EC 2.7.11.25]
  MAP3K4 (100981441): mitogen-activated protein kinase kinase kinase 4 isoform X1 [K04428; EC 2.7.11.25]
  MAP2K7 (100989537): dual specificity mitogen-activated protein kinase kinase 7 isoform X1 [K04431; EC 2.7.12.2]
  100975020: dual specificity mitogen-activated protein kinase kinase 3 isoform X5 [K04432; EC 2.7.12.2]
  117978302: dual specificity mitogen-activated protein kinase kinase 3 isoform X1 [K04432; EC 2.7.12.2]
  MAPK8 (100982480): mitogen-activated protein kinase 8 isoform X1 [K04440; EC 2.7.11.24]
  MAPK10 (100984173): mitogen-activated protein kinase 10 isoform X5 [K04440; EC 2.7.11.24]
  MAPK9 (100990080): mitogen-activated protein kinase 9 isoform X1 [K04440; EC 2.7.11.24]
  MAPK11 (100980937): mitogen-activated protein kinase 11 isoform X1 [K04441; EC 2.7.11.24]
  MAPK12 (100981268): mitogen-activated protein kinase 12 isoform X1 [K04441; EC 2.7.11.24]
  MAPK13 (100982544): mitogen-activated protein kinase 13 isoform X4 [K04441; EC 2.7.11.24]
  MAPK14 (100983649): mitogen-activated protein kinase 14 isoform X4 [K04441; EC 2.7.11.24]
  JUN (100980908): transcription factor Jun [K04448]
  ATF2 (100985706): cyclic AMP-dependent transcription factor ATF-2 isoform X1 [K04450]
  MYD88 (100996159): myeloid differentiation primary response protein MyD88 [K04729]
  IRAK1 (100981891): interleukin-1 receptor-associated kinase 1 isoform X2 [K04730; EC 2.7.11.1]
  IRAK4 (100968191): interleukin-1 receptor-associated kinase 4 isoform X1 [K04733; EC 2.7.11.1]
  NFKBIA (100972867): NF-kappa-B inhibitor alpha [K04734]
  UBE2D1 (100974575): ubiquitin-conjugating enzyme E2 D1 isoform X1 [K06689; EC 2.3.2.23]
  UBE2D4 (100980888): ubiquitin-conjugating enzyme E2 D4 isoform X4 [K06689; EC 2.3.2.23]
  UBE2D2 (100981165): ubiquitin-conjugating enzyme E2 D2 [K06689; EC 2.3.2.23]
  UBE2D3 (100981730): ubiquitin-conjugating enzyme E2 D3 isoform X2 [K06689; EC 2.3.2.23]
  100985316: ubiquitin-conjugating enzyme E2 D3 [K06689; EC 2.3.2.23]
  100988959: ubiquitin-conjugating enzyme E2 D3 [K06689; EC 2.3.2.23]
  IKBKB (100989390): inhibitor of nuclear factor kappa-B kinase subunit beta isoform X1 [K07209; EC 2.7.11.10]
  REL (100967651): proto-oncogene c-Rel isoform X2 [K09254]
  ANK2 (100983512): ankyrin-2 isoform X26 [K09255]
  UBE2N (100968699): ubiquitin-conjugating enzyme E2 N isoform X2 [K10580; EC 2.3.2.23]
  100987671: putative ubiquitin-conjugating enzyme E2 N-like [K10580; EC 2.3.2.23]
  100968305: ubiquitin-conjugating enzyme E2 variant 1 [K10704]
  UBE2V2 (100977839): ubiquitin-conjugating enzyme E2 variant 2 isoform X1 [K10704]
  100991830: ubiquitin-conjugating enzyme E2 variant 1-like [K10704]
  UBE2V1 (100994991): ubiquitin-conjugating enzyme E2 variant 1 isoform X3 [K10704]
  103786471: ubiquitin-conjugating enzyme E2 variant 1 [K10704]
  103786868: ubiquitin-conjugating enzyme E2 variant 1 [K10704]
  DUOX1 (100974723): dual oxidase 1 isoform X1 [K13411; EC 1.6.3.1, 1.11.1.-]
  DUOX2 (100978429): dual oxidase 2 [K13411; EC 1.6.3.1, 1.11.1.-]
  BIRC2 (100970636): baculoviral IAP repeat-containing protein 2 isoform X2 [K16060]
  BIRC3 (100971429): baculoviral IAP repeat-containing protein 3 isoform X1 [K16060]
  FAF1 (100975078): FAS-associated factor 1 [K20703]
